FMN biosynthesis in Eptatretus burgeri

Class: Cofactor biosynthesis. Proteins placed by automatic annotation (unreviewed entries).

Other members. Genes: ENSEBUG00000017056.1 (A0A8C4RC20)
